One subsystem of KBase model GCF_000283515.1, a genome-scale metabolic model of Sphingobium sp. SYK-6: 7 reactions and 4 genes.
The model file names no subsystems; reactions are grouped by the subsystem or pathway that their identifiers have in BiGG, VMH, KEGG or MetaCyc, so a group may be only a fragment of its pathway.

- H2O + Bactoprenyl diphosphate → Phosphate + 2 H+ + Undecaprenylphosphate in the cytosol. Undecaprenyl-diphosphate phosphohydrolase (EC 3.6.1.27), encoded by SLG_RS14490.
- Undecaprenylphosphate + UDPMurAc(oyl-L-Ala-D-gamma-Glu-L-Lys-D-Ala-D-Ala) ⇌ UMP + MurAc(oyl-L-Ala-D-gamma-Glu-L-Lys-D-Ala-D-Ala)-diphospho- undecaprenol in the cytosol. UDPMurAc(oyl-L-Ala-D-gamma-Glu-L-Lys-D-Ala-D-Ala):undecaprenyl-phosphate phospho-N-acetylmuramoyl-pentapeptide-transferase (EC 2.7.8.13), encoded by SLG_RS02885.
- Undecaprenylphosphate + UDP-N-acetylmuramoyl-L-alanyl-D-glutamyl-6-carboxy-L-lysyl-D-alanyl- D-alanine ⇌ UMP + Undecaprenyl-diphospho-N-acetylmuramoyl-L-alanyl-D-glutamyl-meso-2-6-diaminopimeloyl-D-alanyl-D-alanine in the cytosol. UDP-N-acetylmuramoyl-L-alanyl-gamma-D-glutamyl-meso-2,6-diaminopimeloyl-D-alanyl-D-alanine:undecaprenyl-phosphate phospho-N-acetylmuramoyl-pentapeptide-transferase (EC 2.7.8.13), encoded by SLG_RS02885.
- UDP-N-acetylglucosamine + Undecaprenyl-diphospho-N-acetylmuramoyl-L-alanyl-D-glutamyl-meso-2-6-diaminopimeloyl-D-alanyl-D-alanine ⇌ UDP + Undecaprenyl-diphospho-N-acetylmuramoyl--N-acetylglucosamine-L-ala-D-glu-meso-2-6-diaminopimeloyl-D-ala-D-ala in the cytosol. UDP-N-acetyl-D-glucosamine:undecaprenyl-diphospho-N-acetylmuramoyl-L-alanyl-gamma-D-glutamyl-meso-2,6-diaminopimeloyl-D-alanyl-D-alanine 4-beta-N-acetylglucosaminlytransferase (EC 2.4.1.227), encoded by SLG_RS02900.
- ATP + NH3 + Undecaprenyl-diphospho-N-acetylmuramoyl--N-acetylglucosamine-L-ala-D-glu-meso-2-6-diaminopimeloyl-D-ala-D-ala → ADP + Phosphate + H+ + Undecaprenyl-diphospho-N-acetylmuramoyl-(N-acetylglucosamine)-L-alanyl-D-glutaminyl-meso-2,6-diaminopimeloyl-D-alanyl-D-alanine in the cytosol. Undecaprenyl-diphospho-N-acetylmuramoyl-(N-acetylglucosamine)- (EC 6.3.1.2), encoded by SLG_RS05880.
- UDP-N-acetylglucosamine + MurAc(oyl-L-Ala-D-gamma-Glu-L-Lys-D-Ala-D-Ala)-diphospho- undecaprenol ⇌ UDP + Undecaprenyl-diphospho-N-acetylmuramoyl-(N-acetylglucosamine)-L-alanyl-gamma-D-glutamyl-L-lysyl-D-alanyl-D-alanine in the cytosol. UDP-N-acetyl-D-glucosamine:N-acetyl-alpha-D-muramyl(oyl-L-Ala-gamma-D-Glu-L-Lys-D-Ala-D-Ala)-diphosphoundecaprenol 4-beta-N-acetylglucosaminlytransferase (EC 2.4.1.227), encoded by SLG_RS02900.
- ATP + NH3 + Undecaprenyl-diphospho-N-acetylmuramoyl-(N-acetylglucosamine)-L-alanyl-gamma-D-glutamyl-L-lysyl-D-alanyl-D-alanine → ADP + Phosphate + H+ + Undecaprenyl-diphospho-N-acetylmuramoyl-(N-acetylglucosamine)-L-alanyl-D-isoglutaminyl-L-lysyl-D-alanyl-D-alanine in the cytosol. Undecaprenyl-diphospho-N-acetylmuramoyl-(N-acetylglucosamine)-L-alanyl-gamma-D-glutamyl-L-lysyl-D-alanyl-D-alanine:ammonia ligase (ADP-forming) (EC 6.3.5.-), encoded by SLG_RS05880.

Genes: SLG_RS02900, SLG_RS02885, SLG_RS05880, SLG_RS14490

Subsystem: Peptidoglycan biosynthesis